Organism: Saccharum spontaneum

Inferred computationally, by protein orthology, from the curated rice pathway; names of forms and residue numbers follow that pathway's proteins.

Steps:

Step 1. (22alpha)-hydroxy-campest-4-en-3-one+NADPH->(22alpha)-hydroxy-5alpha-campestan-3-one+NADP+
(22alpha)-hydroxy-campest-4-en-3-one + NADPH + H+ => (22alpha)-hydroxy-5alpha-campestan-3-one + NADP+
Compartment: cytosol
Catalysed by: 3-oxo-5-alpha-steroid 4-dehydrogenase, 3-oxo-5-alpha-steroid 4-dehydrogenase activity (EC 1.3.99.5)
Where:
  (22alpha)-hydroxy-campest-4-en-3-one = (22S)-22-hydroxycampest-4-en-3-one
  (22alpha)-hydroxy-5alpha-campestan-3-one = (5alpha,22S,24R)-22-hydroxyergostan-3-one
  3-oxo-5-alpha-steroid 4-dehydrogenase = any of Homologues of 3-oxo-5-alpha-steroid 4-dehydrogenase (LOC_OS01G05670.1), Homologues of 3-oxo-5-alpha-steroid 4-dehydrogenase (LOC_OS04G48750.1), Homologues of 3-oxo-5-alpha-steroid 4-dehydrogenase (LOC_OS07G06800.1)
  Homologues of 3-oxo-5-alpha-steroid 4-dehydrogenase (LOC_OS01G05670.1) = any of Sspon.03G0020460-2C, Sspon.03G0020460-1A
  Homologues of 3-oxo-5-alpha-steroid 4-dehydrogenase (LOC_OS04G48750.1) = any of Sspon.05G0004910-1A, Sspon.05G0004910-3D, Sspon.05G0004910-1P
  Homologues of 3-oxo-5-alpha-steroid 4-dehydrogenase (LOC_OS07G06800.1) = any of Sspon.02G0042310-3D, Sspon.02G0042310-1B

Members (7): Sspon.02G0042310-1B, Sspon.02G0042310-3D, Sspon.03G0020460-1A, Sspon.03G0020460-2C, Sspon.05G0004910-1A, Sspon.05G0004910-1P, Sspon.05G0004910-3D

Pathway: Brassinosteroid biosynthesis II
Plant Reactome R-SSP-1119456; GO: brassinosteroid biosynthetic process (GO:0016132)

Parent pathway: Hormone signaling, transport, and metabolism